# Lipid metabolism > fatty acid biosynthesis > mitochondrial fatty acid synthase (mtFAS) system > acyl carrier protein (mtACP)

Organism: Zostera marina
Source: MapMan bin assignment (PLAZA 5.0)

Genes assigned to this bin (1):
- Zosma04g20710

Identifier: 5.1.5.1
Parent bin: Lipid metabolism > fatty acid biosynthesis > mitochondrial fatty acid synthase (mtFAS) system
